Ergothioneine biosynthesis in Mycolicibacterium celeriflavum

Class: Amino-acid biosynthesis. Proteins placed by automatic annotation (unreviewed entries).

Member: glutamate--cysteine ligase (EC 6.3.2.2). Genes: egtA (MCEL_35660, A0A7I7RMD3)
  L-cysteine + L-glutamate + ATP = gamma-L-glutamyl-L-cysteine + ADP + phosphate + H(+) [RHEA:13285]
Member: L-histidine N(alpha)-methyltransferase (EC 2.1.1.44). Genes: egtD (MCEL_35690, A0A1X0C208)
  L-histidine + 3 S-adenosyl-L-methionine = hercynine + 3 S-adenosyl-L-homocysteine + 3 H(+) [RHEA:38471]
Member: gamma-glutamyl hercynylcysteine S-oxide hydrolase (EC 3.5.1.118). Genes: egtC (MCEL_35680, A0A1X0C095)
  gamma-L-glutamyl-hercynylcysteine S-oxide + H2O = S-(hercyn-2-yl)-L-cysteine S-oxide + L-glutamate [RHEA:42684]
Member: hercynylcysteine S-oxide lyase (EC 4.4.1.36). Genes: egtE (MCEL_35700, A0A1X0C0R9)
  S-(hercyn-2-yl)-L-cysteine S-oxide + AH2 + H(+) = ergothioneine + pyruvate + A + NH4(+) [RHEA:42688]
